Organism: Pelistega indica. Proteins placed by automatic annotation (unreviewed entries).

Member: preQ1 synthase (EC 1.7.1.13). Genes: queF (V757_11940, V8FTA6)
  7-aminomethyl-7-carbaguanine + 2 NADP(+) = 7-cyano-7-carbaguanine + 2 NADPH + 3 H(+) [RHEA:13409]
Member: S-adenosylmethionine:tRNA ribosyltransferase-isomerase (EC 2.4.99.17). Genes: queA (V757_10160, V8FXC3)
  7-aminomethyl-7-carbaguanosine(34) in tRNA + S-adenosyl-L-methionine = epoxyqueuosine(34) in tRNA + adenine + L-methionine + 2 H(+) [RHEA:32155]
Member: epoxyqueuosine reductase (EC 1.17.99.6). Genes: queH (V757_06510, V8G499)
  epoxyqueuosine(34) in tRNA + AH2 = queuosine(34) in tRNA + A + H2O [RHEA:32159]

Pathway: tRNA-queuosine biosynthesis (trna modification) in Pelistega indica.
